Gluconeogenesis in Rhodococcus erythropolis PR4

Class: Carbohydrate biosynthesis. Proteins placed by automatic annotation (unreviewed entries).

Member: fructose-bisphosphatase (EC 3.1.3.11). Genes: fbp (RER_42390, C1A2W2)
  beta-D-fructose 1,6-bisphosphate + H2O = beta-D-fructose 6-phosphate + phosphate [RHEA:11064]
Member: pyruvate, water dikinase (EC 2.7.9.2). Genes: ppsA (RER_33970, C1A0H0)
  pyruvate + ATP + H2O = phosphoenolpyruvate + AMP + phosphate + 2 H(+) [RHEA:11364]
Member: glucose-6-phosphate isomerase (EC 5.3.1.9). Genes: pgi (RER_44350, C1A3F8)
  alpha-D-glucose 6-phosphate = beta-D-fructose 6-phosphate [RHEA:11816]
Member: triose-phosphate isomerase (EC 5.3.1.1). Genes: tpiA (RER_30310, C0ZZF4)
  D-glyceraldehyde 3-phosphate = dihydroxyacetone phosphate [RHEA:18585]
Member: pyruvate carboxylase (EC 6.4.1.1). Genes: pyc (RER_24250, C0ZXP8)
  hydrogencarbonate + pyruvate + ATP = oxaloacetate + ADP + phosphate + H(+) [RHEA:20844]
